Gut microbiome atlas model msp_0850: Reactions with no subsystem (part 2 of 2)
Organism: unclassified Clostridiales 5 (metagenomic species pangenome msp_0850)
374 reactions.

188. murein D,D-carboxypeptidase (murein5px4p) (periplasm), EC 3.4.16.4
   H2O + two disacharide linked murein units, pentapeptide crosslinked tetrapeptide (A2pm->D-ala) (middle of chain) ⇌ D-Alanine + two disacharide linked murein units, tetrapeptide corsslinked tetrapeptide (A2pm->D-ala) (middle of chain)  (cytosol)

189. murein D,D-carboxypeptidase (murein5px4px4p) (periplasm), EC 3.4.16.4
   H2O + three disacharide linked murein units (pentapeptide crosslinked tetrapeptide (A2pm->D-ala) tetrapeptide corsslinked tetrapeptide (A2pm->D-ala)) (middle of chain) ⇌ D-Alanine + three disacharide linked murein units (tetrapeptide crosslinked tetrapeptide (A2pm->D-ala) & tetrapeptide corsslinked tetrapeptide (A2pm->D-ala)) (middle of chain)  (cytosol)

190. murein D,D-carboxypeptidase (murein5p5p) (periplasm), EC 3.4.16.4
   H2O + two linked disacharide pentapeptide murein units (uncrosslinked, middle of chain) ⇌ D-Alanine + two linked disacharide pentapeptide and tetrapeptide murein units (uncrosslinked, middle of chain)  (cytosol)

191. murein D,D-carboxypeptidase (murein5p4p) (periplasm), EC 3.4.16.4
   H2O + two linked disacharide pentapeptide and tetrapeptide murein units (uncrosslinked, middle of chain) ⇌ D-Alanine + two linked disacharide tetrapeptide murein units (uncrosslinked, middle of chain)  (cytosol)

192. murein D,D-carboxypeptidase (murein5p3p) (periplasm), EC 3.4.16.4
   H2O + two linked disacharide pentapeptide and tripeptide murein units (uncrosslinked, middle of chain) ⇌ D-Alanine + two linked disacharide tetrapeptide and tripeptide murein units (uncrosslinked, middle of chain)  (cytosol)

193. murein L,D-carboxypeptidase (murein4p4p) (periplasm), EC 3.4.17.13
   H2O + two linked disacharide tetrapeptide murein units (uncrosslinked, middle of chain) ⇌ D-Alanine + two linked disacharide tetrapeptide and tripeptide murein units (uncrosslinked, middle of chain)  (cytosol)

194. murein L,D-carboxypeptidase (murein4p3p) (periplasm), EC 3.4.17.13
   H2O + two linked disacharide tetrapeptide and tripeptide murein units (uncrosslinked, middle of chain) ⇌ D-Alanine + two linked disacharide tripeptide murein units (uncrosslinked, middle of chain)  (cytosol)

195. murein D,D-endopeptidase (murein5px4p) (periplasm)
   H2O + two disacharide linked murein units, pentapeptide crosslinked tetrapeptide (A2pm->D-ala) (middle of chain) ⇌ two linked disacharide pentapeptide and tetrapeptide murein units (uncrosslinked, middle of chain)  (cytosol)

196. UDPMurAc(oyl-L-Ala-D-gamma-Glu-L-Lys-D-Ala-D-Ala):undecaprenyl-, EC 2.7.8.13
   Undecaprenylphosphate + UDP-N-acetylmuramoyl-L-alanyl-D-glutamyl-L-lysyl-D-alanyl-D-alanine ⇌ UMP + N-acetylmuramoyl-L-alanyl-D-glutamyl-L-lysyl-D-alanyl-D-alanine-diphosphoundecaprenol  (cytosol)

197. L-iditol:NAD+ 2-oxidoreductase, EC 1.1.1.14
   NADH + H+ + L-Sorbose → NAD + L-Iditol  (cytosol)

198. 5'-ribonucleotide phosphohydrolase, EC 3.1.3.5
   H2O + 5'-Ribonucleotide → Phosphate + H+ + Ribonucleoside  (cytosol)

199. FACOAL140(ISO), EC 6.2.1.3
   ATP + CoA + H+ + fa1 → PPi + AMP + fa1coa  (cytosol)

200. FACOAL150(anteiso), EC 6.2.1.3
   ATP + CoA + H+ + fa4 → PPi + AMP + fa4coa  (cytosol)

201. FACOAL150(ISO), EC 6.2.1.3
   ATP + CoA + H+ + fa3 → PPi + AMP + fa3coa  (cytosol)

202. FACOAL160(ISO), EC 6.2.1.3
   ATP + CoA + H+ + fa6 → PPi + AMP + fa6coa  (cytosol)

203. FACOAL170(anteiso), EC 6.2.1.3
   ATP + CoA + H+ + fa12 → PPi + AMP + fa12coa  (cytosol)

204. FACOAL170(ISO), EC 6.2.1.3
   ATP + CoA + H+ + fa11 → PPi + AMP + fa11coa  (cytosol)

205. Secondary_alcohol:NAD+ oxidoreductase, EC 1.1.1.1
   NADH + H+ + Ketone → NAD + Secondary alcohol  (cytosol)

206. primary_alcohol:NADP+ oxidoreductase, EC 1.1.1.2, 1.1.1.71
   NADPH + H+ + RCHO → NADP + 1-Alcohol  (cytosol)

207. 2-Lysophosphatidylcholine acylhydrolase, EC 3.1.1.5
   2 H2O + Lecithin → 2 Carboxylic acid + 2 H+ + Glycerophosphocholine  (cytosol)

208. (S)-2-Hydroxy-acid:oxygen 2-oxidoreductase, EC 1.1.3.15
   O2 + (S)-2-Hydroxyacid → H2O2 + 2-Oxo acid  (cytosol)

209. NADH:ubiquinone oxidoreductase, EC 1.6.5.3
   NADH + H+ + Q → NAD + QH2  (cytosol)

210. Protein-tyrosine-phosphate phosphohydrolase, EC 3.1.3.48
   H2O + Protein tyrosine phosphate → Phosphate + H+ + Protein tyrosine  (cytosol)

211. rxn06285, EC 2.1.1.72
   S-Adenosyl-L-methionine + DNA adenine → S-Adenosyl-homocysteine + H+ + DNA 6-methylaminopurine  (cytosol)

212. tRNA-uridine uracilmutase, EC 5.4.99.12
   tRNA uridine → tRNA pseudouridine  (cytosol)

213. (3R)-3-Hydroxyacyl-CoA hydro-lyase, EC 4.2.1.17
   (R)-3-Hydroxyacyl-CoA ⇌ H2O + cis-2,3-Dehydroacyl-CoA  (cytosol)

214. rxn06394, EC 3.2.1.18
   H2O + GM3 → Neu5Ac + LacCer  (cytosol)

215. GDP-L-fucose:1,4-beta-D-galactosyl-N-acetyl-D-glucosaminyl-R, EC 2.4.1.152
   GDP-L-fucose + 1,4-beta-Galactosyl-N-acetyl-D-glucosaminyl-R ⇌ GDP + 1,4-beta-D-Galactosyl-(alpha-1,3-L-fucosyl)-N-acetyl-D-glucosaminyl- R  (cytosol)

216. 5,10-Methylenetetrahydrofolate:tRNA-UpsiC, EC 2.1.1.74
   5-10-Methylenetetrahydrofolate + FADH2 + tRNA UpsiC → FAD + Tetrahydrofolate + tRNA TpsiC  (cytosol)

217. tRNA-guanine:queuine tRNA-ribosyltransferase, EC 2.4.2.29
   Base Q + tRNA guanine → H+ + Guanine + tRNA queuine  (cytosol)

218. (S)-2-haloacid halidohydrolase, EC 3.8.1.2, 3.8.1.10
   H2O + (S)-2-Haloacid ⇌ 2 H+ + Halide + (R)-2-Hydroxyacid  (cytosol)

219. Monocarboxylic acid amide amidohydrolase, EC 3.5.1.4
   H2O + Monocarboxylic acid amide → NH3 + Carboxylic acid  (cytosol)

220. S-(2-Hydroxyacyl)glutathione hydrolase, EC 3.1.2.6
   H2O + S-(2-Hydroxyacyl)glutathione → GSH + 2-Hydroxy carboxylate  (cytosol)

221. arsenate reductase, EC 1.20.4.1
   2 GSH + 2 H+ + Arsenate ⇌ H2O + Oxidized glutathione + Arsenite  (cytosol)

222. Aminoacyl-tRNA aminoacylhydrolase, EC 3.1.1.29
   H2O + N-Substituted aminoacyl-tRNA → H+ + tRNA + N-Substituted amino acid  (cytosol)

223. Digalactosyl-diacylglycerol galactohydrolase, EC 3.2.1.22
   H2O + DGDG → Galactose + MGDG  (cytosol)

224. Phosphatidylcholine:retinol-(cellular-retinol-binding-protein), EC 2.3.1.135
   Lecithin + Retinol-(cellular-retinol-binding-protein) ⇌ 3-Lysolecithin + Retinyl-ester-(cellular-retinol-binding-protein)  (cytosol)

225. 2-Acyl-sn-glycero-3-phosphocholine acylhydrolase, EC 3.1.1.5
   H2O + 3-Lysolecithin → Carboxylic acid + H+ + Glycerophosphocholine  (cytosol)

226. Biotin:apo-[acetyl-CoA:carbondioxide ligase (ADP-forming)] ligase, EC 6.3.4.15
   ATP + H+ + BIOT + Apo-[acetyl-CoA carboxylase] → PPi + AMP + Holo-[acetyl-CoA carboxylase]  (cytosol)

227. rxn06760, EC 3.2.1.18
   H2O + GD1a → Neu5Ac + GM1  (cytosol)

228. D-Galactosyl-N-acetyl-D-galactosaminyl-(N-acetylneuraminyl)-D-, EC 3.2.1.23
   H2O + GM1 → Galactose + GM2  (cytosol)

229. rxn06752, EC 3.2.1.18
   H2O + GM2 → Neu5Ac + GA2  (cytosol)

230. Formate acetyltransferase-glycine, EC 1.97.1.4
   S-Adenosyl-L-methionine + Dihydroflavodoxin + [Formate C-acetyltransferase]-glycine ⇌ L-Methionine + 5'-Deoxyadenosine + Flavodoxin semiquinone + [Formate C-acetyltransferase]-glycin-2-yl radical  (cytosol)

231. L-methionine:thioredoxin-disulfide S-oxidoreductase, EC 1.8.4.11, 1.8.4.13
   H2O + L-Methionine + trdox ⇌ trdrd + L-Methionine (S)-S-oxide  (cytosol)

232. cysteine synthase (Thiosulfate), EC 4.2.99.8, 2.5.1.47, 2.5.1.49
   H2S2O3 + O-Acetyl-L-serine + trdrd → Acetate + Sulfite + L-Cysteine + trdox  (cytosol)

233. peptide-L-methionine:thioredoxin-disulfide S-oxidoreductase, EC 1.8.4.11
   H2O + trdox + Peptide-L-methionine ⇌ trdrd + Peptide-L-methionine (S)-S-oxide  (cytosol)

234. 2'-Deoxyribonucleoside triphosphate:oxydized-thioredoxin, EC 1.17.4.2
   Ribonucleoside triphosphate + trdrd → H2O + 2'-Deoxyribonucleoside triphosphate + trdox  (cytosol)

235. peptide-methionine:thioredoxin-disulfide S-oxidoreductase, EC 1.8.4.12
   H2O + trdox + Peptide-L-methionine ⇌ trdrd + Peptide-L-methionine (R)-S-oxide  (cytosol)

236. Cyanoglycoside glucohydrolase, EC 3.2.1.21
   H2O + Cyanoglycoside → D-Glucose + Cyanohydrin  (cytosol)

237. rxn06889, EC 1.1.1.1
   cis-3-Chloro-2-propene-1-ol → 2 H+ + cis-3-Chloroallyl aldehyde  (cytosol)

238. rubredoxin:superoxide oxidoreductase, EC 1.15.1.2
   2 H+ + O2- + Reduced rubredoxin ⇌ H2O2 + Oxidized rubredoxin  (cytosol)

239. rxn07056, EC 3.5.1.1, 3.5.1.2, 3.5.1.3, 3.5.1.4, 3.5.1.5, 3.5.1.6, 3.5.1.12, 3.5.1.19, 3.5.1.20, 3.5.1.29, 3.5.1.30, 3.5.1.35, 3.5.1.38, 3.5.1.42, 3.5.1.43, 3.5.1.44
   H2O + Amide → NH3 + Carboxylic acid  (cytosol)

240. NADH:quinone oxidoreductase, EC 1.6.5.2
   NADH + H+ + Chinone → NAD + Quinol  (cytosol)

241. 3-oxoacyl-[acyl-carrier-protein] reductase (n-C12:1), EC 1.1.1.100
   NADPH + H+ + 3-oxo-cis-dodec-5-enoyl-[acyl-carrier protein] → NADP + (R)-3-hydroxy-cis-dodec-5-enoyl-[acyl-carrier protein]  (cytosol)

242. 3-oxoacyl-[acyl-carrier-protein] reductase (n-C14:1), EC 1.1.1.100
   NADPH + H+ + 3-oxo-cis-myristol-7-eoyl-[acyl-carrier protein] → NADP + (R)-3-hydroxy-cis-myristol-7-eoyl-[acyl-carrier protein]  (cytosol)

243. 3-oxoacyl-[acyl-carrier-protein] reductase (n-C16:1), EC 1.1.1.100
   NADPH + H+ + 3-oxo-cis-palm-9-eoyl-[acyl-carrier protein] → NADP + (R)-3-hydroxy-cis-palm-9-eoyl-[acyl-carrier protein]  (cytosol)

244. 3-oxoacyl-[acyl-carrier-protein] reductase (n-C18:0), EC 1.1.1.100
   NADPH + H+ + 3-Oxooctadecanoyl-[acyl-carrier protein] → NADP + R-3-Hydroxyoctadecanoyl-acyl-carrierprotein-  (cytosol)

245. 3-oxoacyl-[acyl-carrier-protein] reductase (n-C18:1), EC 1.1.1.100
   NADPH + H+ + 3-oxo-cis-vacc-11-enoyl-[acyl-carrier protein] → NADP + (R)-3-hydroxy-cis-vacc-11-enoyl-[acyl-carrier protein]  (cytosol)

246. 3-oxoacyl-[acyl-carrier-protein] reductase (n-C4:0), EC 1.1.1.100
   NADPH + H+ + Acetoacetyl-ACP → NADP + (R)-3-Hydroxyacyl-[acyl-carrier protein]  (cytosol)

247. Arbutin 6-phosphate glucohydrolase, EC 3.2.1.86
   H2O + Arbutin-6P → D-glucose-6-phosphate + Quinol  (cytosol)

248. N-acetyl-D-galactosamine 1-phosphatase (periplasm), EC 3.1.3.10
   H2O + N-Acetyl-D-galactosamine 1-phosphate → Phosphate + H+ + N-Acetyl-D-chondrosamine  (cytosol)

249. N-acetyl-D-glucosamine 1-phosphatase (periplasm), EC 3.1.3.10
   H2O + N-Acetyl-D-glucosamine1-phosphate → Phosphate + H+ + N-Acetyl-D-glucosamine  (cytosol)

250. diacylglycerol kinase (n-C12:0), EC 2.7.1.107
   ATP + 1,2-Diacyl-sn-glycerol didodecanoyl → ADP + 1,2-didodecanoyl-sn-glycerol 3-phosphate  (cytosol)

251. diacylglycerol kinase (n-C14:0), EC 2.7.1.107
   ATP + 1,2-Diacyl-sn-glycerol ditetradecanoyl → ADP + 1,2-ditetradecanoyl-sn-glycerol 3-phosphate  (cytosol)

252. diacylglycerol kinase (n-C14:1), EC 2.7.1.107
   ATP + 1,2-Diacyl-sn-glycerol ditetradec-7-enoyl → ADP + 1,2-ditetradec-7-enoyl-sn-glycerol 3-phosphate  (cytosol)

253. diacylglycerol kinase (n-C16:0), EC 2.7.1.107
   ATP + 1,2-Diacyl-sn-glycerol dihexadecanoyl → ADP + 1,2-dihexadecanoyl-sn-glycerol 3-phosphate  (cytosol)

254. diacylglycerol kinase (n-C16:1), EC 2.7.1.107
   ATP + 1,2-Diacyl-sn-glycerol dihexadec-9-enoyl → ADP + 1,2-dihexadec-9-enoyl-sn-glycerol 3-phosphate  (cytosol)

255. diacylglycerol kinase (n-C18:0), EC 2.7.1.107
   ATP + 1,2-Diacyl-sn-glycerol dioctadecanoyl → ADP + 1,2-dioctadecanoyl-sn-glycerol 3-phosphate  (cytosol)

256. diacylglycerol kinase (n-C18:1), EC 2.7.1.107
   ATP + 1,2-Diacyl-sn-glycerol dioctadec-11-enoyl → ADP + 1,2-dioctadec-11-enoyl-sn-glycerol 3-phosphate  (cytosol)

257. 3-hydroxyacyl-CoA dehydratase (3-hydroxyoctadecanoyl-CoA), EC 4.2.1.17
   H2O + (2E)-Octadecenoyl-CoA → (S)-3-Hydroxyoctadecanoyl-CoA  (cytosol)

258. fatty-acid-CoA ligase (decanoate transport via vectoral Co-A coupling), EC 6.2.1.3
   ATP + CoA + H+ + Decanoate → PPi + AMP + Decanoyl-CoA  (cytosol)

259. fatty-acid-CoA ligase (hexanoate transport via vectoral Co-A coupling), EC 6.2.1.3
   ATP + CoA + H+ + Hexanoate → PPi + AMP + Hexanoyl-CoA  (cytosol)

260. fatty-acid-CoA ligase (octanoate transport via vectoral Co-A coupling), EC 6.2.1.3
   ATP + CoA + H+ + octanoate → PPi + AMP + Octanoyl-CoA  (cytosol)

261. Glycerophosphodiester phosphodiesterase (Glycerophosphoserine), EC 3.1.4.46
   H2O + Glycerophosphoserine → L-Serine + Glycerol-3-phosphate  (cytosol)

262. Phosphatidylserine syntase (Ecoli), EC 2.7.8.8
   L-Serine + CDP-diacylglycerol → CMP + phosphatidylserine (Ecoli)  (cytosol)

263. Lysophospholipase L1 (2-acylglycerophosphoethanolamine, n-C12:0) (periplasm), EC 3.1.1.5
   H2O + 1-Acyl-sn-glycero-3-phosphoethanolamine dodecanoyl → H+ + Glycerophosphoethanolamine + ddca  (cytosol)

264. Lysophospholipase L1 (2-acylglycerophosphoethanolamine, n-C14:0) (periplasm), EC 3.1.1.5
   H2O + 1-Acyl-sn-glycero-3-phosphoethanolamine tetradecanoyl → H+ + Glycerophosphoethanolamine + Myristic acid  (cytosol)

265. Lysophospholipase L1 (2-acylglycerophosphoethanolamine, n-C14:1) (periplasm), EC 3.1.1.5
   H2O + 1-Acyl-sn-glycero-3-phosphoethanolamine tetradec-7-enoyl → H+ + Glycerophosphoethanolamine + tetradecenoate  (cytosol)

266. Lysophospholipase L1 (2-acylglycerophosphoethanolamine, n-C16:0) (periplasm), EC 3.1.1.5
   H2O + 1-Acyl-sn-glycero-3-phosphoethanolamine hexadecanoyl → H+ + Palmitate + Glycerophosphoethanolamine  (cytosol)

267. Lysophospholipase L1 (2-acylglycerophosphoethanolamine, n-C16:1) (periplasm), EC 3.1.1.5
   H2O + 1-Acyl-sn-glycero-3-phosphoethanolamine hexadec-9-enoyl → H+ + Glycerophosphoethanolamine + hexadecenoate  (cytosol)

268. Lysophospholipase L1 (2-acylglycerophosphoethanolamine, n-C18:0) (periplasm), EC 3.1.1.5
   H2O + H+ + L-2-Lysophosphatidylethanolamine → Glycerophosphoethanolamine + ocdca  (cytosol)

269. Lysophospholipase L1 (2-acylglycerophosphoethanolamine, n-C18:1) (periplasm), EC 3.1.1.5
   H2O + L-2-Lysophosphatidylethanolamine → H+ + Glycerophosphoethanolamine + octadecenoate  (cytosol)

270. Lysophospholipase L1 (2-acylglycerophosphoglycerol, n-C12:0) (periplasm), EC 3.1.1.5
   H2O + 1-Acyl-sn-glycero-3-phosphoglycerol dodecanoyl → H+ + ddca + Glycerophosphoglycerol  (cytosol)

271. Glycerophosphodiester phosphodiesterase (Glycerophosphoglycerol), EC 3.1.4.46
   H2O + Glycerophosphoglycerol → Glycerol-3-phosphate + Glycerol  (cytosol)

272. Lysophospholipase L1 (2-acylglycerophosphoglycerol, n-C14:0) (periplasm), EC 3.1.1.5
   H2O + 1-Acyl-sn-glycero-3-phosphoglycerol tetradecanoyl → H+ + Glycerophosphoglycerol + Myristic acid  (cytosol)

273. Lysophospholipase L1 (2-acylglycerophosphoglycerol, n-C14:1) (periplasm), EC 3.1.1.5
   H2O + 1-Acyl-sn-glycero-3-phosphoglycerol tetradec-7-enoyl → H+ + Glycerophosphoglycerol + tetradecenoate  (cytosol)

274. Lysophospholipase L1 (2-acylglycerophosphoglycerol, n-C16:0) (periplasm), EC 3.1.1.5
   H2O + 1-Acyl-sn-glycero-3-phosphoglycerol hexadecanoyl → H+ + Palmitate + Glycerophosphoglycerol  (cytosol)

275. Lysophospholipase L1 (2-acylglycerophosphoglycerol, n-C16:1) (periplasm), EC 3.1.1.5
   H2O + 1-Acyl-sn-glycero-3-phosphoglycerol hexadec-9-enoyl → H+ + Glycerophosphoglycerol + hexadecenoate  (cytosol)

276. Lysophospholipase L1 (2-acylglycerophosphoglycerol, n-C18:0) (periplasm), EC 3.1.1.5
   H2O + 1-Acyl-sn-glycero-3-phosphoglycerol octadecanoyl → H+ + ocdca + Glycerophosphoglycerol  (cytosol)

277. Lysophospholipase L1 (2-acylglycerophosphoglycerol, n-C18:1) (periplasm), EC 3.1.1.5
   H2O + 1-Acyl-sn-glycero-3-phosphoglycerol octadec-11-enoyl → H+ + Glycerophosphoglycerol + octadecenoate  (cytosol)

278. Lysophospholipase L2 (2-acylglycerophosphotidate, n-C12:0), EC 3.1.1.5
   H2O + 2-dodecanoyl-sn-glycerol 3-phosphate → H+ + Glycerol-3-phosphate + ddca  (cytosol)

279. Lysophospholipase L2 (2-acylglycerophosphotidate, n-C14:0), EC 3.1.1.5
   H2O + 2-tetradecanoyl-sn-glycerol 3-phosphate → H+ + Glycerol-3-phosphate + Myristic acid  (cytosol)

280. Lysophospholipase L2 (2-acylglycerophosphotidate, n-C14:1), EC 3.1.1.5
   H2O + 2-tetradec-7-enoyl-sn-glycerol 3-phosphate → H+ + Glycerol-3-phosphate + tetradecenoate  (cytosol)

281. Lysophospholipase L2 (2-acylglycerophosphotidate, n-C16:0), EC 3.1.1.5
   H2O + 2-hexadecanoyl-sn-glycerol 3-phosphate → H+ + Glycerol-3-phosphate + Palmitate  (cytosol)

282. Lysophospholipase L2 (2-acylglycerophosphotidate, n-C16:1), EC 3.1.1.5
   H2O + 2-hexadec-9-enoyl-sn-glycerol 3-phosphate → H+ + Glycerol-3-phosphate + hexadecenoate  (cytosol)

283. Lysophospholipase L2 (2-acylglycerophosphotidate, n-C18:0), EC 3.1.1.5
   H2O + 2-octadecanoyl-sn-glycerol 3-phosphate → H+ + Glycerol-3-phosphate + ocdca  (cytosol)

284. Lysophospholipase L2 (2-acylglycerophosphotidate, n-C18:1), EC 3.1.1.5
   H2O + 2-octadec-11-enoyl-sn-glycerol 3-phosphate → H+ + Glycerol-3-phosphate + octadecenoate  (cytosol)

285. Lysophospholipase L2 (2-acylglycerophosphoethanolamine, n-C12:0), EC 3.1.1.5
   H2O + 2-Acyl-sn-glycero-3-phosphoethanolamine dodecanoyl → H+ + Glycerophosphoethanolamine + ddca  (cytosol)

286. Lysophospholipase L2 (2-acylglycerophosphoethanolamine, n-C14:0), EC 3.1.1.5
   H2O + 2-Acyl-sn-glycero-3-phosphoethanolamine tetradecanoyl → H+ + Glycerophosphoethanolamine + Myristic acid  (cytosol)

287. Lysophospholipase L2 (2-acylglycerophosphoethanolamine, n-C14:1), EC 3.1.1.5
   H2O + 2-Acyl-sn-glycero-3-phosphoethanolamine tetradec-7-enoyl → H+ + Glycerophosphoethanolamine + tetradecenoate  (cytosol)

288. Lysophospholipase L2 (2-acylglycerophosphoethanolamine, n-C16:0), EC 3.1.1.5
   H2O + 2-Acyl-sn-glycero-3-phosphoethanolamine (n-C16:0) → H+ + Palmitate + Glycerophosphoethanolamine  (cytosol)

289. Lysophospholipase L2 (2-acylglycerophosphoethanolamine, n-C16:1), EC 3.1.1.5
   H2O + 2-Acyl-sn-glycero-3-phosphoethanolamine hexadec-9-enoyl → H+ + Glycerophosphoethanolamine + hexadecenoate  (cytosol)

290. Lysophospholipase L2 (2-acylglycerophosphoethanolamine, n-C18:0), EC 3.1.1.5
   H2O + 2-Acyl-sn-glycero-3-phosphoethanolamine (n-C18:0) → H+ + Glycerophosphoethanolamine + ocdca  (cytosol)

291. Lysophospholipase L2 (2-acylglycerophosphoethanolamine, n-C18:1), EC 3.1.1.5
   H2O + 2-Acyl-sn-glycero-3-phosphoethanolamine octadec-11-enoyl → H+ + Glycerophosphoethanolamine + octadecenoate  (cytosol)

292. Lysophospholipase L2 (2-acylglycerophosphoglycerol, n-C12:0), EC 3.1.1.5
   H2O + 2-Acyl-sn-glycero-3-phosphoglycerol dodecanoyl → H+ + ddca + Glycerophosphoglycerol  (cytosol)

293. Lysophospholipase L2 (2-acylglycerophosphoglycerol, n-C14:0), EC 3.1.1.5
   H2O + 2-Acyl-sn-glycero-3-phosphoglycerol tetradecanoyl → H+ + Glycerophosphoglycerol + Myristic acid  (cytosol)

294. Lysophospholipase L2 (2-acylglycerophosphoglycerol, n-C14:1), EC 3.1.1.5
   H2O + 2-Acyl-sn-glycero-3-phosphoglycerol tetradec-7-enoyl → H+ + Glycerophosphoglycerol + tetradecenoate  (cytosol)

295. Lysophospholipase L2 (2-acylglycerophosphoglycerol, n-C16:0), EC 3.1.1.5
   H2O + 2-Acyl-sn-glycero-3-phosphoglycerol hexadecanoyl → H+ + Palmitate + Glycerophosphoglycerol  (cytosol)

296. Lysophospholipase L2 (2-acylglycerophosphoglycerol, n-C16:1), EC 3.1.1.5
   H2O + 2-Acyl-sn-glycero-3-phosphoglycerol hexadec-9-enoyl → H+ + Glycerophosphoglycerol + hexadecenoate  (cytosol)

297. Lysophospholipase L2 (2-acylglycerophosphoglycerol, n-C18:0), EC 3.1.1.5
   H2O + 2-Acyl-sn-glycero-3-phosphoglycerol octadecanoyl → H+ + ocdca + Glycerophosphoglycerol  (cytosol)

298. Lysophospholipase L2 (2-acylglycerophosphoglycerol, n-C18:1), EC 3.1.1.5
   H2O + 2-Acyl-sn-glycero-3-phosphoglycerol octadec-11-enoyl → H+ + Glycerophosphoglycerol + octadecenoate  (cytosol)

299. Lysyl-tRNA synthetase, EC 6.1.1.6
   ATP + L-Lysine + H+ + tRNA(Lys) → PPi + AMP + L-Lysine-tRNA (Lys)  (cytosol)

300. murein L,D-carboxypeptidase (murein5px4p) (periplasm), EC 3.4.17.13
   H2O + two disacharide linked murein units, pentapeptide crosslinked tetrapeptide (A2pm->D-ala) (middle of chain) ⇌ Ala-Ala + two disacharide linked murein units, tripeptide crosslinked tetrapeptide (A2pm->D-ala) (middle of chain)  (cytosol)

301. murein L,D-carboxypeptidase (murein5p5p) (periplasm), EC 3.4.17.13
   H2O + two linked disacharide pentapeptide murein units (uncrosslinked, middle of chain) ⇌ Ala-Ala + two linked disacharide pentapeptide and tripeptide murein units (uncrosslinked, middle of chain)  (cytosol)

302. murein L,D-carboxypeptidase (murein5px3p) (periplasm), EC 3.4.17.13
   H2O + two disacharide linked murein units, pentapeptide corsslinked tripeptide (A2pm->A2pm) (middle of chain) ⇌ Ala-Ala + two disacharide linked murein units, tripeptide crosslinked tripeptide (A2pm->A2pm) (middle of chain)  (cytosol)

303. 5'-nucleotidase (dIMP), EC 3.1.3.5
   H2O + dIMP → Phosphate + H+ + Deoxyinosine  (cytosol)

304. Nucleoside triphosphate tripolyhydrolase, EC 3.1.5.1
   H2O + GTP → H+ + Guanosine + Triphosphate  (cytosol)

305. L-sorbitol dehydrogenase (L-sorbose-producing), EC 1.1.1.14
   NADH + H+ + L-Sorbose → NAD + D-Gulitol  (cytosol)

306. 1,4-alpha-glucan branching enzyme, EC 2.4.1.18
   Amylose ⇌ Glycogen  (cytosol)

307. cpd00155 phosphorylase, EC 2.4.1.1
   Phosphate + H+ + Glycogen ⇌ Glucose-1-phosphate + glycogen(n-1)  (cytosol)

308. glycogen phosphorylase, EC 2.4.1.1
   Phosphate + H+ + branching glycogen ⇌ Glucose-1-phosphate + glycogen(n-1)branch  (cytosol)

309. 1,4-alpha-glucan branching enzyme (glycogen -> bglycogen), EC 2.4.1.18
   Glycogen ⇌ branching glycogen  (cytosol)

310. glutamate-5-semialdehyde dehydrogenase, EC 1.2.1.41
   NADH + L-Glutamyl 5-phosphate ⇌ NAD + Phosphate + L-Glutamate5-semialdehyde  (cytosol)

311. fatty-acid--CoA ligase (n-C26:0), peroxisomal, EC 6.2.1.3
   ATP + CoA + H+ + hexacosanoate → PPi + AMP + Hexacosanoyl-CoA  (cytosol)

312. fatty-acid--CoA ligase (n-C24:0), peroxisomal, EC 6.2.1.3
   ATP + CoA + H+ + tetracosanoate → PPi + AMP + Lignoceroyl-CoA  (cytosol)

313. fatty-acid--CoA ligase (octadecynoate), EC 6.2.1.3
   ATP + CoA + H+ + octadecynoate → PPi + AMP + Octadecynoyl-CoA  (cytosol)

314. 3-hydroxyacyl-CoA dehydratase (3-hydroxyhexacosyl-CoA), peroxisomal, EC 4.2.1.17
   H2O + trans-Hexacos-2-enoyl-CoA ⇌ (S)-3-Hydroxyhexacosyl-CoA  (cytosol)

315. 4-amino-5-hydroxymethyl-2-methylpyrimidine synthetase
   AIR → Phosphate + Glycolaldehyde + Toxopyrimidine  (cytosol)

316. cytosine 5-methyltransferase, EC 2.1.1.37
   S-Adenosyl-L-methionine + Cytosine → S-Adenosyl-homocysteine + H+ + 5-Methylcytosine  (cytosol)

317. dihydroxy-acid dehydratase (2,3-dihydroxy-3-methylpentanoate), EC 4.2.1.9
   2,3-Dihydroxy-3-methylvalerate → H2O + (R)-2-Oxo-3-methylpentanoate  (cytosol)

318. alpha-amylase, EC 3.2.1.1
   Starch ⇌ Dextrin  (cytosol)

319. alpha-N-arabinofuranosidase, EC 3.2.1.55
   2 H2O + Arabinan ⇌ 3 L-Arabinose  (cytosol)

320. Salicin 6-phosphate glucohydrolase, EC 3.2.1.86
   H2O + Salicin-6P → D-glucose-6-phosphate + Saligenin  (cytosol)

321. xylan 1,4-beta-xylosidase, EC 3.2.1.37
   H2O + 1,4-beta-D-Xylan ⇌ Xylose  (cytosol)

322. fatty-acid--CoA ligase (Iso-C16:1), EC 6.2.1.3
   ATP + CoA + Fatty acid (Iso-C16:1) → PPi + AMP + Iso-C16:1 CoA  (cytosol)

323. fatty-acid--CoA ligase (anteiso-C17:1), EC 6.2.1.3
   ATP + CoA + Fatty acid (Anteiso-C17:1) → PPi + AMP + Anteiso-C17:1 CoA  (cytosol)

324. fatty-acid--CoA ligase (Iso-C17:1), EC 6.2.1.3
   ATP + CoA + Fatty acid (Iso-C17:1) → PPi + AMP + Iso-C17:1 CoA  (cytosol)

325. dCMP deaminase (CMP), EC 3.5.4.12
   H2O + CMP + H+ → NH3 + UMP  (cytosol)

326. NAD kinase (GTP), EC 2.7.1.23
   NAD + GTP → NADP + GDP  (cytosol)

327. NAD kinase (dGTP), EC 2.7.1.23
   NAD + dGTP → NADP + dGDP  (cytosol)

328. NAD kinase (dTTP), EC 2.7.1.23
   NAD + TTP → NADP + dTDP  (cytosol)

329. CDP-glycerol:poly(glycerophosphate) glycerophosphotransferase, EC 2.7.8.12
   45 CDPglycerol + N-Acetyl-beta-D-mannosaminyl-1,4-N-acetyl-D- glucosaminyldiphosphoundecaprenol → 45 CMP + Prenol-45n teichoic acid  (cytosol)

330. isoheptadecanoyl-Diacylglycerol kinase, EC 2.7.1.107
   ATP + 1,2-Diisoheptadecanoyl-sn-glycerol → ADP + 1,2-diisoheptadecanoyl-sn-glycerol 3-phosphate  (cytosol)

331. anteisoheptadecanoyl-Diacylglycerol kinase, EC 2.7.1.107
   ATP + 1,2-Dianteisoheptadecanoyl-sn-glycerol → ADP + 1,2-dianteisoheptadecanoyl-sn-glycerol 3-phosphate  (cytosol)

332. isotetradecanoyl-Diacylglycerol kinase, EC 2.7.1.107
   ATP + 1,2-Diisotetradecanoyl-sn-glycerol → ADP + 1,2-diisotetradecanoyl-sn-glycerol 3-phosphate  (cytosol)

333. isopentadecanoyl-Diacylglycerol kinase, EC 2.7.1.107
   ATP + 1,2-Diisopentadecanoyl-sn-glycerol → ADP + 1,2-diisopentadecanoyl-sn-glycerol 3-phosphate  (cytosol)

334. anteisopentadecanoyl-Diacylglycerol kinase, EC 2.7.1.107
   ATP + 1,2-Dianteisopentadecanoyl-sn-glycerol → ADP + 1,2-dianteisopentadecanoyl-sn-glycerol 3-phosphate  (cytosol)

335. isohexadecanoyl-Diacylglycerol kinase, EC 2.7.1.107
   ATP + 1,2-Diisohexadecanoyl-sn-glycerol → ADP + 1,2-diisohexadecanoyl-sn-glycerol 3-phosphate  (cytosol)

336. palmitoyl-lipoteichoic acid synthesis (n=24), linked, unsubstituted, EC 2.7.8.12
   24 CDPglycerol + Diglucosyl-1,2 dipalmitoylglycerol → 24 CMP + Palmitoyllipoteichoic acid (n=24), linked, unsubstituted  (cytosol)

337. myristoyl-lipoteichoic acid synthesis (n=24), linked, unsubstituted, EC 2.7.8.12
   24 CDPglycerol + Diglucosyl-1,2 dimyristoylglycerol → 24 CMP + Myristoyllipoteichoic acid (n=24), linked, unsubstituted  (cytosol)

338. stearoyl-lipoteichoic acid synthesis (n=24), linked, unsubstituted, EC 2.7.8.12
   24 CDPglycerol + Diglucosyl-1,2 distearoylglycerol → 24 CMP + Stearoyllipoteichoic acid (n=24), linked, unsubstituted  (cytosol)

339. isoheptadecanoyl-lipoteichoic acid synthesis (n=24), linked, unsubstituted, EC 2.7.8.12
   24 CDPglycerol + Diglucosyl-1,2 diisoheptadecanoylglycerol → 24 CMP + Isoheptadecanoyllipoteichoic acid (n=24), linked, unsubstituted  (cytosol)

340. anteisoheptadecanoyl-lipoteichoic acid synthesis (n=24), linked, unsubstituted, EC 2.7.8.12
   24 CDPglycerol + Diglucosyl-1,2 dianteisoheptadecanoylglycerol → 24 CMP + Anteisoheptadecanoyllipoteichoic acid (n=24), linked, unsubstituted  (cytosol)

341. isotetradecanoyl-lipoteichoic acid synthesis (n=24), linked, unsubstituted, EC 2.7.8.12
   24 CDPglycerol + Diglucosyl-1,2 diisotetradecanoylglycerol → 24 CMP + Isotetradecanoyllipoteichoic acid (n=24), linked, unsubstituted  (cytosol)

342. isopentadecanoyl-lipoteichoic acid synthesis (n=24), linked, unsubstituted, EC 2.7.8.12
   24 CDPglycerol + Diglucosyl-1,2 diisopentadecanoylglycerol → 24 CMP + Isopentadecanoyllipoteichoic acid (n=24), linked, unsubstituted  (cytosol)

343. anteisopentadecanoyl-lipoteichoic acid synthesis (n=24), linked, unsubstituted, EC 2.7.8.12
   24 CDPglycerol + Diglucosyl-1,2 dianteisopentadecanoylglycerol → 24 CMP + Anteisopentadecanoyllipoteichoic acid (n=24), linked, unsubstituted  (cytosol)

344. isohexadecanoyl-lipoteichoic acid synthesis (n=24), linked, unsubstituted, EC 2.7.8.12
   24 CDPglycerol + Diglucosyl-1,2 diisohexadecanoylglycerol → 24 CMP + Isohexadecanoyllipoteichoic acid (n=24), linked, unsubstituted  (cytosol)

345. fatty-acid--CoA ligase (Iso-C14:0), EC 6.2.1.3
   ATP + CoA + H+ + fa1 → PPi + AMP + Iso-C14:0 CoA  (cytosol)

346. fatty-acid--CoA ligase (anteiso-C15:0), EC 6.2.1.3
   ATP + CoA + H+ + fa4 → PPi + AMP + Anteiso-C15:0 CoA  (cytosol)

347. fatty-acid--CoA ligase (Iso-C15:0), EC 6.2.1.3
   ATP + CoA + H+ + fa3 → PPi + AMP + Iso-C15:0 CoA  (cytosol)

348. fatty-acid--CoA ligase (Iso-C16:0), EC 6.2.1.3
   ATP + CoA + H+ + fa6 → PPi + AMP + Iso-C16:0 CoA  (cytosol)

349. fatty-acid--CoA ligase (anteiso-C17:0), EC 6.2.1.3
   ATP + CoA + H+ + fa12 → PPi + AMP + Anteiso-C17:0 CoA  (cytosol)

350. fatty-acid--CoA ligase (Iso-C17:0), EC 6.2.1.3
   ATP + CoA + H+ + fa11 → PPi + AMP + Iso-C17:0 CoA  (cytosol)

351. S-Adenosyl-L-methionine:tRNA (guanine-N7-)-methyltransferase, EC 2.1.1.33
   S-Adenosyl-L-methionine + tRNA guanine → S-Adenosyl-homocysteine + tRNA containing N7-methylguanine  (cytosol)

352. 4-(phosphonooxy)threonine:NAD oxidoreductase, EC 1.1.1.262
   NAD + 4-(Phosphonooxy)-threonine ⇌ NADH + CO2 + 3-Amino-2-oxopropyl phosphate  (cytosol)

353. ferrochelatase
   Fe2+ + Protoporphyrin ⇌ Heme + 2 H+  (cytosol)

354. adenine phosphoribosyltransferase, EC 2.4.2.7
   PPi + AICAR ⇌ PRPP + C04051  (cytosol)

355. 3-Hydroxybutyryl-CoA-hydratase
   H2O + Crotonyl-CoA ⇌ 3-Hydroxybutyryl-CoA  (cytosol)

356. 3-Hydroxybutyryl-CoA-reductase
   NAD + 3-Hydroxybutyryl-CoA ⇌ NADH + H+ + Acetoacetyl-CoA  (cytosol)

357. ferredoxin-NADP reductase, EC 1.18.1.2
   NADP + H+ + ferrodoxin (reduced form 4:2) ⇌ NADPH + ferrodoxin (oxidized form 4:2)  (cytosol)

358. proline oxidase, EC 1.5.1.2
   L-Proline + Ubiquinone-8 → H+ + 1-Pyrroline-5-carboxylate + Ubiquinol-8  (cytosol)

359. Peptidoglycan subunit synthesis
   2 Undecaprenyl-diphospho-N-acetylmuramoyl--N-acetylglucosamine-L-ala-D-glu-meso-2-6-diaminopimeloyl-D-ala-D-ala → 2 H+ + 2 Bactoprenyl diphosphate + two linked disacharide pentapeptide murein units (uncrosslinked, middle of chain)  (cytosol)

360. ATP:N-acetyl-D-hexosamine 1-phosphotransferase, EC 2.7.1.162
   ATP + N-Acetyl-D-hexosamine ⇌ ADP + N-Acetyl-alpha-D-hexosamine 1-phosphate  (cytosol)

361. [enzyme]-S-sulfanylcysteine:tRNA-uridine sulfurtransferase(ATP-hydrolysing), EC 2.8.1.4
   ATP + tRNA uridine + C15812 ⇌ PPi + AMP + C15811 + tRNA containing s2U  (cytosol)

362. 4-Hydroxy-L-glutamate:2-oxoglutarate aminotransferase, EC 2.6.1.23, 2.6.1.1
   2-Oxoglutarate + 4-Hydroxy-L-glutamate ⇌ L-Glutamate + 4-Hydroxy-2-oxoglutarate  (cytosol)

363. L-Glutamate:ferredoxin oxidoreductase (transaminating), EC 1.4.7.1
   2 L-Glutamate + Oxidizedferredoxin ⇌ 2-Oxoglutarate + L-Glutamine + 2 H+ + Reducedferredoxin  (cytosol)

364. 2-oxoglutarate synthase (rev), EC 1.2.7.3
   CO2 + H+ + Succinyl-CoA + Reducedferredoxin ⇌ CoA + 2-Oxoglutarate + Oxidizedferredoxin  (cytosol)

365. rxn11732, EC 1.1.1.95
   NADH + 2-Oxoglutarate + H+ → NAD + 2-Hydroxyglutarate  (cytosol)

366. D-Lysine:2-oxoglutarate aminotransferase, EC 2.6.1.21
   2-Oxoglutarate + D-Lysine ⇌ L-Glutamate + 2-Oxo-6-aminocaproate  (cytosol)

367. Reduced ferredoxin:H+ oxidoreductase, EC 1.12.7.2
   2 Oxidizedferredoxin + H2 → 2 H+ + 2 Reducedferredoxin  (cytosol)

368. Ferredoxin:NADP+ oxidoreductase, EC 1.18.1.2
   NADP + H+ + Reducedferredoxin ⇌ NADPH + Oxidizedferredoxin  (cytosol)

369. 2-oxobutanoate:ferredoxin 2-oxidoreductase (CoA-propionylating), EC 1.2.7.1, 1.2.7.2
   CoA + 2-Oxobutyrate + Oxidizedferredoxin ⇌ CO2 + H+ + Propionyl-CoA + Reducedferredoxin  (cytosol)

370. Ferredoxin:NAD oxidoreductase, EC 1.18.1.3
   NADH + Oxidizedferredoxin → NAD + H+ + Reducedferredoxin  (cytosol)

371. AMP,sulfite:(acceptor) oxidoreductase, EC 1.8.99.2
   AMP + Cytochrome c3+ + Selenite → 2 H+ + Cytochrome c2+ + Adenylylselenate  (cytosol)

372. AMP,sulfite:(acceptor) oxidoreductase, EC 1.8.99.2
   2 Cytochrome c2+ + Adenylylselenate → AMP + 2 Cytochrome c3+ + Selenite  (cytosol)

373. Alditol:NAD+ 1-oxidoreductase, EC 1.1.1.21
   NADH + H+ + Aldose → NAD + Alditol  (cytosol)

374. Alditol:NADP+ 1-oxidoreductase, EC 1.1.1.21
   NADP + Alditol ⇌ NADPH + H+ + Aldose  (cytosol)